Protein lipoylation via exogenous pathway in Actinomadura logoneensis

Class: Protein modification. Proteins placed by automatic annotation (unreviewed entries).

Other members. Genes: DZF91_07250 (A0A372JQM2)
